# Virion - Adenovirus - Tachysurus fulvidraco (yellow catfish)
KEGG pathway tfd03267
Organism: Tachysurus fulvidraco (yellow catfish) (Eukaryotes > Animals > Fishes > Siluriformes)
Derived from the reference map by orthology, which does not show that the pathway is active here.
Class: Genetic Information Processing > Information processing in viruses

Genes:
- 113637882: T-lymphocyte activation antigen CD80 isoform X1 [K05412]
- vsig8a (113640631): coxsackievirus and adenovirus receptor [K06788]
- cxadr (113650260): coxsackievirus and adenovirus receptor [K06788]
- vsig8b (113658510): coxsackievirus and adenovirus receptor [K06788]
